4 hydroxyphenylacetate catabolism in Psychroserpens damuponensis JCM 17632
Subsystem of EMBL GEMs Psychroserpens damuponensis JCM 17632, a genome-scale metabolic model of Psychroserpens damuponensis JCM 17632. It holds 6 reactions and 2 genes.
The model file names no subsystems; reactions are grouped by the subsystem or pathway that their identifiers have in BiGG, VMH, KEGG or MetaCyc, so a group may be only a fragment of its pathway.

1. 4 hydroxyphenylacetate 3 monooxygenase FADH2, EC 1.14.14.9
   Flavin adenine dinucleotide reduced + O2 + 4-Hydroxyphenylacetate => Flavin adenine dinucleotide oxidized + H2O + 3-4-Dihydroxyphenylacetate  (cytosol)

2. 3 4 dihydroxyphenylacetate 2 3 dioxygenase, EC 1.13.11.15
   O2 + 3-4-Dihydroxyphenylacetate => H+ + 2-Hydroxy-5-carboxymethylmuconate-Semialdehyde  (cytosol)

3. 4 carboxy 2 hydroxymuconate 6 semialdehyde dehydrogenase, EC 1.2.1.60
   H2O + Nicotinamide adenine dinucleotide + 2-Hydroxy-5-carboxymethylmuconate-Semialdehyde => 2 H+ + Nicotinamide adenine dinucleotide - reduced + 5-Carboxymethyl-2-hydroxymuconate  (cytosol)
   Genes: WP_040278384.1

4. 5 carboxy 2 oxohept 3 enedioate decarboxylation
   H+ + 5-Carboxy-2-oxohept-3-enedioate => CO2 + 2-Hydroxyhepta-2-4-dienedioate  (cytosol)
   Genes: WP_040281101.1

5. 2hh24dd hydratase
   H2O + 2-Hydroxyhepta-2-4-dienedioate => 4-Hydroxy-2-ketopimelate  (cytosol)

6. 4h2kpi Lyase, EC 4.1.2.52
   4-Hydroxy-2-ketopimelate => Pyruvate + Succinic semialdehyde  (cytosol)